Pathway: Lysine biosynthesis - Salinivirga cyanobacteriivorans
KEGG pathway blq00300
Organism: Salinivirga cyanobacteriivorans (Prokaryotes > Bacteria > Bacteroidota > Salinivirga)
Projected from a reference pathway through KEGG orthologs, so not all of it need apply to this organism.
Class: Metabolism > Amino acid metabolism

## Lysine biosynthesis, DAP aminotransferase pathway, aspartate => lysine (module M00527, complete in this genome)
(1) L-Aspartate => 4-Phospho-L-aspartate. ATP + L-Aspartate <=> ADP + 4-Phospho-L-aspartate (R00480, EC 2.7.2.4). Catalysed by aspartate kinase: lysC_2 (L21SP5_02077), lysC_1 (L21SP5_01234), thrA (L21SP5_01555).
(2) 4-Phospho-L-aspartate => L-Aspartate 4-semialdehyde. L-Aspartate 4-semialdehyde + Orthophosphate + NADP+ <=> 4-Phospho-L-aspartate + NADPH + H+ (R02291, EC 1.2.1.11). Catalysed by aspartate-semialdehyde dehydrogenase: asd (L21SP5_01088).
(3) L-Aspartate 4-semialdehyde => (2S,4S)-4-Hydroxy-2,3,4,5-tetrahydrodipicolinate. L-Aspartate 4-semialdehyde + Pyruvate <=> (2S,4S)-4-Hydroxy-2,3,4,5-tetrahydrodipicolinate + H2O (R10147, EC 4.3.3.7). Catalysed by 4-hydroxy-tetrahydrodipicolinate synthase: dapA (L21SP5_03941).
(4) (2S,4S)-4-Hydroxy-2,3,4,5-tetrahydrodipicolinate => 2,3,4,5-Tetrahydrodipicolinate. 2,3,4,5-Tetrahydrodipicolinate + NAD+ + H2O <=> (2S,4S)-4-Hydroxy-2,3,4,5-tetrahydrodipicolinate + NADH + H+ (R04198, EC 1.17.1.8). Catalysed by 4-hydroxy-tetrahydrodipicolinate reductase: dapB (L21SP5_03488). Alternatively: 2,3,4,5-Tetrahydrodipicolinate + NADP+ + H2O <=> (2S,4S)-4-Hydroxy-2,3,4,5-tetrahydrodipicolinate + NADPH + H+ (R04199, EC 1.17.1.8). Catalysed by 4-hydroxy-tetrahydrodipicolinate reductase: dapB.
(5) 2,3,4,5-Tetrahydrodipicolinate <=> LL-2,6-Diaminoheptanedioate. LL-2,6-Diaminoheptanedioate + 2-Oxoglutarate <=> 2,3,4,5-Tetrahydrodipicolinate + L-Glutamate + H2O (R07613, EC 2.6.1.83). Catalysed by LL-diaminopimelate aminotransferase: dapL (L21SP5_02746).
(6) LL-2,6-Diaminoheptanedioate <=> meso-2,6-Diaminoheptanedioate (R02735, EC 5.1.1.7). Catalysed by diaminopimelate epimerase: dapF (L21SP5_03798).
(7) meso-2,6-Diaminoheptanedioate => L-Lysine. meso-2,6-Diaminoheptanedioate <=> L-Lysine + CO2 (R00451, EC 4.1.1.20). Catalysed by diaminopimelate decarboxylase: lysA (L21SP5_01233).

## Lysine biosynthesis, succinyl-DAP pathway, aspartate => lysine (module M00016, partly present)
(1) L-Aspartate => 4-Phospho-L-aspartate. Reaction R00480 (lysC_2, lysC_1, thrA), as in step 1 of module M00527.
(2) 4-Phospho-L-aspartate => L-Aspartate 4-semialdehyde. Reaction R02291 (asd), as in step 2 of module M00527.
(3) L-Aspartate 4-semialdehyde => (2S,4S)-4-Hydroxy-2,3,4,5-tetrahydrodipicolinate. Reaction R10147 (dapA), as in step 3 of module M00527.
(4) (2S,4S)-4-Hydroxy-2,3,4,5-tetrahydrodipicolinate => 2,3,4,5-Tetrahydrodipicolinate. Reaction R04198 (dapB), as in step 4 of module M00527. Alternatively: Reaction R04199 (dapB), as in step 4 of module M00527.
(5) 2,3,4,5-Tetrahydrodipicolinate => N-Succinyl-2-L-amino-6-oxoheptanedioate. Succinyl-CoA + 2,3,4,5-Tetrahydrodipicolinate + H2O <=> CoA + N-Succinyl-2-L-amino-6-oxoheptanedioate (R04365, EC 2.3.1.117). Catalysed by 2,3,4,5-tetrahydropyridine-2,6-dicarboxylate N-succinyltransferase: dapD (L21SP5_02666).
(6) N-Succinyl-2-L-amino-6-oxoheptanedioate <=> N-Succinyl-LL-2,6-diaminoheptanedioate. N-Succinyl-LL-2,6-diaminoheptanedioate + 2-Oxoglutarate <=> N-Succinyl-2-L-amino-6-oxoheptanedioate + L-Glutamate (R04475, EC 2.6.1.17). Catalysed by acetylornithine/N-succinyldiaminopimelate aminotransferase: argD (L21SP5_02749).
(7) N-Succinyl-LL-2,6-diaminoheptanedioate => LL-2,6-Diaminoheptanedioate. Reaction R02734. No gene is listed for this step.
(8) LL-2,6-Diaminoheptanedioate <=> meso-2,6-Diaminoheptanedioate. Reaction R02735 (dapF), as in step 6 of module M00527.
(9) meso-2,6-Diaminoheptanedioate => L-Lysine. Reaction R00451 (lysA), as in step 7 of module M00527.

## Further reactions
meso-2,6-Diaminoheptanedioate => UDP-N-acetylmuramoyl-L-alanyl-gamma-D-glutamyl-meso-2,6-diaminopimelate. ATP + UDP-N-acetylmuramoyl-L-alanyl-D-glutamate + meso-2,6-Diaminoheptanedioate <=> ADP + Orthophosphate + UDP-N-acetylmuramoyl-L-alanyl-gamma-D-glutamyl-meso-2,6-diaminopimelate (R02788, EC 6.3.2.13). Catalysed by UDP-N-acetylmuramoyl-L-alanyl-D-glutamate--2,6-diaminopimelate ligase: murE (L21SP5_01514).
UDP-N-acetylmuramoyl-L-alanyl-gamma-D-glutamyl-meso-2,6-diaminopimelate => UDP-N-acetylmuramoyl-L-alanyl-D-glutamyl-6-carboxy-L-lysyl-D-alanyl-D-alanine. ATP + UDP-N-acetylmuramoyl-L-alanyl-gamma-D-glutamyl-meso-2,6-diaminopimelate + D-Alanyl-D-alanine <=> ADP + Orthophosphate + UDP-N-acetylmuramoyl-L-alanyl-D-glutamyl-6-carboxy-L-lysyl-D-alanyl-D-alanine (R04617, EC 6.3.2.10). Catalysed by Alr-MurF fusion protein: alr_3 (L21SP5_02639); UDP-N-acetylmuramoyl-tripeptide--D-alanyl-D-alanine ligase: murF (L21SP5_03556).
L-Homoserine <=> L-Aspartate 4-semialdehyde. L-Homoserine + NAD+ <=> L-Aspartate 4-semialdehyde + NADH + H+ (R01773, EC 1.1.1.3). Catalysed by homoserine dehydrogenase: hom (L21SP5_01558).
L-Homoserine <=> L-Aspartate 4-semialdehyde. L-Homoserine + NADP+ <=> L-Aspartate 4-semialdehyde + NADPH + H+ (R01775, EC 1.1.1.3). Catalysed by homoserine dehydrogenase: hom.

## Modules complete in this genome
Lysine biosynthesis, DAP aminotransferase pathway, aspartate => lysine (M00527)
